EMBL GEMs Kibdelosporangium phytohabitans KLBMP1111: Mannan Metabolism
Organism: Kibdelosporangium phytohabitans KLBMP1111
3 reactions and 1 gene.
The model file names no subsystems; reactions are grouped by the subsystem or pathway that their identifiers have in BiGG, VMH, KEGG or MetaCyc, so a group may be only a fragment of its pathway.

reaction | equation | compartment | EC | gene rule | PMID
Mannase | H2O + Mannotetraose -> D-Mannose + Mannotriose (beta-1,4) | cytosol | - | WP_083472414.1 | -
Mannase | H2O + Mannotriose (beta-1,4) -> D-Mannose + Mannobiose (beta-1,4) | cytosol | - | WP_083472414.1 | -
Mannase | H2O + Mannobiose (beta-1,4) -> 2 D-Mannose | cytosol | - | WP_083472414.1 | -